Other Amino Acid Metabolism in Marinobacter nitratireducens AK21
Subsystem of EMBL GEMs Marinobacter nitratireducens AK21, a genome-scale metabolic model of Marinobacter nitratireducens AK21. It holds 3 reactions and 5 genes.
The model file names no subsystems; reactions are grouped by the subsystem or pathway that their identifiers have in BiGG, VMH, KEGG or MetaCyc, so a group may be only a fragment of its pathway.

- H2O + Acetamide -> Acetate + Ammonium in the cytosol. Amidase (EC 3.5.1.4), encoded by WP_036133380.1 or WP_036133717.1.
- Choline + NAD+ -> Betaine aldehyde + H+ + NADH in the cytosol. Choline dehydrogenase (EC 1.1.1.1), encoded by WP_036127645.1 or WP_036130285.1.
- L-Alanine + Reduced glutathione -> Cys-Gly + 5 L Glutamyl L alanine in the cytosol. G glutamyltransferase (EC 2.3.2.2), encoded by WP_036129442.1.

Genes: WP_036133380.1, WP_036133717.1, WP_036127645.1, WP_036130285.1, WP_036129442.1